Organism: Streptomyces caeruleatus. Proteins placed by automatic annotation (unreviewed entries).

Sub-pathway: (S)-allantoin from urate
Step 1 of 3: factor independent urate hydroxylase (EC 1.7.3.3). Genes: AQJ67_04765 (A0A124IAL9)
  urate + O2 + H2O = 5-hydroxyisourate + H2O2 [RHEA:21368]

Pathway: urate degradation (purine metabolism) in Streptomyces caeruleatus.
